D-alanine biosynthesis in Roseinatronobacter ekhonensis

Class: Amino-acid biosynthesis. Proteins placed by automatic annotation (unreviewed entries).

Sub-pathway: D-alanine from L-alanine
Step 1 of 1: alanine racemase (EC 5.1.1.1). Genes: alr1 (ROE7235_00590, A0A3B0M3Y7)
  L-alanine = D-alanine [RHEA:20249]
